Organism: Olea europaea
Source: MapMan bin assignment (PLAZA 5.0)

Genes assigned to this bin (2):
- Oeu029702.2
- Oeu027725.1

MapMan bin: Chromatin organisation > post-translational histone modification > histone arginine methylation > histone methylase (PRMT4)
Identifier: 12.3.4.2
Parent bin: Chromatin organisation > post-translational histone modification > histone arginine methylation
